Pathway: Histidine metabolism - Nocardia tengchongensis
KEGG pathway ntc00340
Organism: Nocardia tengchongensis (Prokaryotes > Bacteria > Actinomycetota > Nocardia)
Derived from the reference map by orthology, which does not show that the pathway is active here.
Class: Metabolism > Amino acid metabolism

Histidine degradation, histidine => N-formiminoglutamate => glutamate (module M00045, complete in this genome):
Step 1: L-Histidine => Urocanate. L-Histidine <=> Urocanate + Ammonia (R01168, EC 4.3.1.3). Catalysed by histidine ammonia-lyase: hutH (KHQ06_15020), hutH (KHQ06_36265).
Step 2: Urocanate => 4-Imidazolone-5-propanoate. 4-Imidazolone-5-propanoate <=> Urocanate + H2O (R02914, EC 4.2.1.49). Catalysed by urocanate hydratase: KHQ06_15025, KHQ06_36245.
Step 3: 4-Imidazolone-5-propanoate => N-Formimino-L-glutamate. 4-Imidazolone-5-propanoate + H2O <=> N-Formimino-L-glutamate (R02288, EC 3.5.2.7). Catalysed by imidazolonepropionase: hutI (KHQ06_36250).
Step 4: N-Formimino-L-glutamate => N-Formyl-L-glutamate. Reaction R02286. No gene is listed for this step.
Step 5: N-Formyl-L-glutamate => L-Glutamate. Reaction R00525. No gene is listed for this step.
Alternative to steps 4-5: N-Formimino-L-glutamate => L-Glutamate. N-Formimino-L-glutamate + H2O <=> L-Glutamate + Formamide (R02285, EC 3.5.3.8). Catalysed by formiminoglutamase: hutG (KHQ06_36255).

Histidine biosynthesis, PRPP => histidine (module M00026, partly present):
Step 1: 5-Phospho-alpha-D-ribose 1-diphosphate <=> 1-(5-Phospho-D-ribosyl)-ATP. 1-(5-Phospho-D-ribosyl)-ATP + Diphosphate <=> ATP + 5-Phospho-alpha-D-ribose 1-diphosphate (R01071, EC 2.4.2.17). Catalysed by ATP phosphoribosyltransferase: KHQ06_22130.
Step 2: 1-(5-Phospho-D-ribosyl)-ATP => Phosphoribosyl-AMP. 1-(5-Phospho-D-ribosyl)-ATP + H2O <=> Phosphoribosyl-AMP + Diphosphate (R04035, EC 3.6.1.31). Catalysed by phosphoribosyl-ATP pyrophosphohydrolase: KHQ06_22125.
Step 3: Phosphoribosyl-AMP => 5-(5-Phospho-D-ribosylaminoformimino)-1-(5-phosphoribosyl)-imidazole-4-carboxamide. Phosphoribosyl-AMP + H2O <=> 5-(5-Phospho-D-ribosylaminoformimino)-1-(5-phosphoribosyl)-imidazole-4-carboxamide (R04037, EC 3.5.4.19). Catalysed by phosphoribosyl-AMP cyclohydrolase: hisI (KHQ06_18210).
Step 4: 5-(5-Phospho-D-ribosylaminoformimino)-1-(5-phosphoribosyl)-imidazole-4-carboxamide <=> N-(5'-Phospho-D-1'-ribulosylformimino)-5-amino-1-(5''-phospho-D-ribosyl)-4-imidazolecarboxamide (R04640, EC 5.3.1.16). Catalysed by phosphoribosyl isomerase A: priA (KHQ06_18195).
Step 5: N-(5'-Phospho-D-1'-ribulosylformimino)-5-amino-1-(5''-phospho-D-ribosyl)-4-imidazolecarboxamide => D-erythro-1-(Imidazol-4-yl)glycerol 3-phosphate. N-(5'-Phospho-D-1'-ribulosylformimino)-5-amino-1-(5''-phospho-D-ribosyl)-4-imidazolecarboxamide + L-Glutamine <=> D-erythro-1-(Imidazol-4-yl)glycerol 3-phosphate + 1-(5'-Phosphoribosyl)-5-amino-4-imidazolecarboxamide + L-Glutamate (R04558, EC 4.3.2.10). Catalysed by imidazole glycerol-phosphate synthase subunit HisF: hisF (KHQ06_18205); imidazole glycerol-phosphate synthase subunit HisH: hisH (KHQ06_18175).
Step 6: D-erythro-1-(Imidazol-4-yl)glycerol 3-phosphate => 3-(Imidazol-4-yl)-2-oxopropyl phosphate. D-erythro-1-(Imidazol-4-yl)glycerol 3-phosphate <=> 3-(Imidazol-4-yl)-2-oxopropyl phosphate + H2O (R03457, EC 4.2.1.19). Catalysed by imidazoleglycerol-phosphate dehydratase: hisB (KHQ06_18170).
Step 7: 3-(Imidazol-4-yl)-2-oxopropyl phosphate <=> L-Histidinol phosphate. L-Histidinol phosphate + 2-Oxoglutarate <=> 3-(Imidazol-4-yl)-2-oxopropyl phosphate + L-Glutamate (R03243, EC 2.6.1.9). Catalysed by histidinol-phosphate aminotransferase: KHQ06_05050, hisC (KHQ06_07010), KHQ06_16350, KHQ06_18165, KHQ06_37440.
Step 8: L-Histidinol phosphate => L-Histidinol. L-Histidinol phosphate + H2O <=> L-Histidinol + Orthophosphate (R03013, EC 3.1.3.15). Catalysed by histidinol-phosphatase: hisN (KHQ06_14030).
Step 9: L-Histidinol => L-Histidinal. Reaction R03012. No gene is listed for this step.
Step 10: L-Histidinal => L-Histidine. Reaction R01163. No gene is listed for this step.

Ergothioneine biosynthesis, bacteria, histidine => ergothioneine (module M01062, partly present):
Step 1: L-Glutamate + L-Cysteine => gamma-L-Glutamyl-L-cysteine. ATP + L-Glutamate + L-Cysteine <=> ADP + Orthophosphate + gamma-L-Glutamyl-L-cysteine (R00894, EC 6.3.2.2). Catalysed by glutamate---cysteine ligase: egtA (KHQ06_11065).
Step 2: New starting compound: L-Histidine => Hercynine. L-Histidine + 3 S-Adenosyl-L-methionine + H+ <=> Hercynine + 3 S-Adenosyl-L-homocysteine (R01169, EC 2.1.1.44). Catalysed by L-histidine Nalpha-methyltransferase: egtD (KHQ06_11080).
Step 3: gamma-L-Glutamyl-L-cysteine + Hercynine => gamma-L-Glutamyl-S-(hercyn-2-yl)-L-cysteine S-oxide. Hercynine + gamma-L-Glutamyl-L-cysteine + Oxygen <=> gamma-L-Glutamyl-S-(hercyn-2-yl)-L-cysteine S-oxide + H2O (R11013, EC 1.14.99.50). Catalysed by gamma-glutamyl hercynylcysteine S-oxide synthase: egtB (KHQ06_11070).
Step 4: gamma-L-Glutamyl-S-(hercyn-2-yl)-L-cysteine S-oxide => S-(Hercyn-2-yl)-L-cysteine S-oxide. gamma-L-Glutamyl-S-(hercyn-2-yl)-L-cysteine S-oxide + H2O <=> S-(Hercyn-2-yl)-L-cysteine S-oxide + L-Glutamate (R11021, EC 3.5.1.118). Catalysed by gamma-glutamyl hercynylcysteine S-oxide hydrolase: KHQ06_11075.
Step 5: S-(Hercyn-2-yl)-L-cysteine S-oxide => Ergothioneine. Reaction R11023. No gene is listed for this step.

Further reactions:
Imidazole-4-acetaldehyde => Imidazole-4-acetate. Imidazole-4-acetaldehyde + NAD+ + H2O <=> Imidazole-4-acetate + NADH + H+ (R04065, EC 1.2.1.3). Catalysed by aldehyde dehydrogenase (NAD+): KHQ06_04870, KHQ06_13505.
N-Methylhistamine => Methylimidazole acetaldehyde. N-Methylhistamine + H2O + Oxygen <=> Methylimidazole acetaldehyde + Ammonia + Hydrogen peroxide (R04674, EC 1.4.3.4). Catalysed by monoamine oxidase: KHQ06_21675.

Modules complete in this genome:
Histidine degradation, histidine => N-formiminoglutamate => glutamate (M00045)
